Ribosomal scanning and start codon recognition

Organism: Sus scrofa
Source: Reactome R-SSC-72702

Inferred computationally, by protein orthology, from the curated human pathway; names of forms and residue numbers follow that pathway's proteins.

Parent pathway: Cap-dependent Translation Initiation

Evidence (PubMed): 592399, 9732867, 641056, 7000367

Steps in order:

Step 1. Ribosomal scanning
Equation: 48S complex + ATP -> ADP + Pi + 48S complex
Location: cytosol
Enzyme or catalyst: eIF1, translation initiation factor activity
Activated by: ATP
Where:
  48S complex = complex of eIF4F, 43S complex, Ghost homologue of mRNA, EIF4H, EIF4B
  eIF4F = complex of EIF4E, eIF4A subunits complex, EIF4G1
  eIF4A subunits complex = complex of Ghost homologue of EIF4A2, EIF4A1
  43S complex = complex of ternary complex, EIF1AY, eIF3 subunits complex, 40S ribosomal complex
  ternary complex = complex of eIF2:GTP, Met-tRNAi
  eIF2:GTP = complex of EIF2S1:EIF2S2:EIF2S3, GTP
  EIF2S1:EIF2S2:EIF2S3 = complex of EIF2S2, A0A4X1U4D4, EIF2S3
  eIF3 subunits complex = complex of EIF3C, EIF3E, EIF3J, EIF3B, EIF3K, Ghost homologue of EIF3G, EIF3A, EIF3L, EIF3M, EIF3D, EIF3I, EIF3H, EIF3F
  40S ribosomal complex = complex of RPS14, RPS27,RPS27L, RPS18, RPS9, Ghost homologue of RPS6, RPS16, RPS20, Ghost homologue of 18S rRNA, RPS28, RPS24, RPS4X,RPS4Y1,RPS4Y2, A0A8W4FF74, RPS11, RPS19, A0A5G2QQZ4, RPS15A, RPS12, Homologues of RPS26, RPS13, RPS3A, RPS27A(77-156), RPS29, RPS5, RPS7, RPS21, RPSA, RPS25, RPS3, RPS17, RPS10, RPS2(1-293), RPS23, RPS8
  RPS27,RPS27L = any of Homologues of RPS27, RPS27L
  Homologues of RPS27 = any of RPS27, LOC100525613
  RPS4X,RPS4Y1,RPS4Y2 = any of RPS4X(2-263), Homologues of RPS4Y1
  Homologues of RPS4Y1 = any of RPS4X(1-263), A0A8W4FLX1
  Homologues of RPS26 = any of RPS26
Evidence (PubMed): 10364207, 592399, 8943342, 641056, 9045610, 7000367
Follows, from another pathway: Formation of translation initiation complexes containing mRNA that does not circularize (in Translation initiation complex formation)
Followed by: step 2

Step 2. Start codon recognition
Equation: EIF2S1:EIF2S2:EIF2S3 + EIF5 + EIF1AY + 48S complex + eIF1 -> EIF2S1:EIF2S2:EIF2S3 + EIF5 + EIF1AY + 48S complex + eIF1
Location: cytosol
Enzyme or catalyst: eIF1, translation initiation factor activity
Evidence (PubMed): 9732867

Genes (56): A0A4X1U4D4, A0A5G2QQZ4, A0A8W4FF74, A0A8W4FLX1, EIF1AY, EIF2S2, EIF2S3, EIF3A, EIF3B, EIF3C, EIF3D, EIF3E, EIF3F, EIF3H, EIF3I, EIF3J, EIF3K, EIF3L, EIF3M, EIF4A1, EIF4B, EIF4E, EIF4G1, EIF4H, EIF5, LOC100525613, RPS10, RPS11, RPS12, RPS13, RPS14, RPS15A, RPS16, RPS17, RPS18, RPS19, RPS2, RPS20, RPS21, RPS23, RPS24, RPS25, RPS26, RPS27, RPS27A, RPS27L, RPS28, RPS29, RPS3, RPS3A, RPS4X, RPS5, RPS7, RPS8, RPS9, RPSA